Myo-inositol degradation into D-glucuronate in Teratosphaeria nubilosa

Class: Polyol metabolism. Proteins placed by automatic annotation (unreviewed entries).

Sub-pathway: D-glucuronate from myo-inositol
Step 1 of 1: inositol oxygenase (EC 1.13.99.1). Genes: EJ03DRAFT_338599 (A0A6G1KZU9)
  myo-inositol + O2 = D-glucuronate + H2O + H(+) [RHEA:23696]
